Base excision repair - Kosakonia oryzae
KEGG pathway kor03410
Organism: Kosakonia oryzae (Prokaryotes > Bacteria > Enterobacteria > Kosakonia)
Derived from the reference map by orthology, which does not show that the pathway is active here.
Class: Genetic Information Processing > Replication and repair

Base excision repair (BER) is the predominant DNA damage repair pathway for the processing of small base lesions, derived from oxidation and alkylation damages. BER is normally defined as DNA repair initiated by lesion-specific DNA glycosylases and completed by either of the two sub-pathways: short-patch BER where only one nucleotide is replaced and long-patch BER where 2-13 nucleotides are replaced. Each sub-pathway of BER relies on the formation of protein complexes that assemble at the site of the DNA lesion and facilitate repair in a coordinated fashion. This process of complex formation appears to provide an increase in specificity and efficiency to the BER pathway, thereby facilitating the maintenance of genome integrity by preventing the accumulation of highly toxic repair intermediates.

Genes
  nth (AWR26_14030): endonuclease III [K10773; EC 3.2.2.-, 4.2.99.18]
  ung (AWR26_06535): uracil-DNA glycosylase [K03648; EC 3.2.2.27]
  mutY (AWR26_03890): A/G-specific adenine glycosylase [K03575; EC 3.2.2.31]
  mutM (AWR26_00500): bifunctional DNA-formamidopyrimidine glycosylase/DNA-(apurinic or apyrimidinic site) lyase [K10563; EC 3.2.2.23, 4.2.99.18]
  nei (AWR26_17610): endonuclease VIII [K05522; EC 3.2.2.-, 4.2.99.18]
  alkA (AWR26_08815): DNA-3-methyladenine glycosylase 2 [K01247; EC 3.2.2.21]
  tag (AWR26_00865): DNA-3-methyladenine glycosylase I [K01246; EC 3.2.2.20]
  mug (AWR26_03140): G/U mismatch-specific DNA glycosylase [K03649; EC 3.2.2.28]
  xthA (AWR26_14890): exodeoxyribonuclease III [K01142; EC 3.1.11.2]
  nfo (AWR26_08440): deoxyribonuclease IV [K01151; EC 3.1.21.2]
  polA (AWR26_24370): DNA polymerase I [K02335; EC 2.7.7.7]
  recJ (AWR26_04180): single-stranded-DNA-specific exonuclease RecJ [K07462; EC 3.1.-.-]
  ligB (AWR26_00440): NAD-dependent DNA ligase LigB [K01972; EC 6.5.1.2]
  ligA (AWR26_07215): NAD-dependent DNA ligase LigA [K01972; EC 6.5.1.2]
